MapMan bin: Multi-process regulation > UPR (Unfolded Protein Response) signalling > S1P/S2P-bZIP17/28 pathway > transcription factor (bZIP17/28)
Species: Allium sativum
Database: MapMan bin assignment (PLAZA 5.0)
Identifier: 27.11.2.3
Parent bin: Multi-process regulation > UPR (Unfolded Protein Response) signalling > S1P/S2P-bZIP17/28 pathway

Genes assigned to this bin (4):
- Asa7G06170
- Asa7G06169
- Asa4G04579
- Asa8G00330
